Fatty Acid Degradation in Deinococcus apachensis DSM 19763
Subsystem of EMBL GEMs Deinococcus apachensis DSM 19763, a genome-scale metabolic model of Deinococcus apachensis DSM 19763. It holds 3 reactions and 5 genes.
The model file names no subsystems; reactions are grouped by the subsystem or pathway that their identifiers have in BiGG, VMH, KEGG or MetaCyc, so a group may be only a fragment of its pathway.

1. Acyl-CoA dehydrogenase (butanoyl-CoA), EC 1.3.99.2
   Crotonoyl-CoA + H+ + Nicotinamide adenine dinucleotide - reduced => Butanoyl-CoA + Nicotinamide adenine dinucleotide  (cytosol)
   Genes: WP_019584896.1 or WP_019585562.1 or WP_019585622.1

2. Acyl-CoA dehydrogenase (hexanoyl-CoA), EC 1.3.1.44
   H+ + Trans-Hex-2-enoyl-CoA + Nicotinamide adenine dinucleotide - reduced => Hexanoyl-CoA (n-C6:0CoA) + Nicotinamide adenine dinucleotide  (cytosol)
   Genes: WP_019585562.1 or WP_019585622.1

3. Fatty acid  CoA ligase  tetradecanoate
   ATP + Coenzyme A + Tetradecanoate (n-C14:0) => AMP + Diphosphate + Tetradecanoyl-CoA (n-C14:0CoA)  (cytosol)
   Genes: WP_019585850.1 or WP_083939203.1